Organism: Micromonospora chersina. Proteins placed by automatic annotation (unreviewed entries).

Sub-pathway: sn-glycerol 3-phosphate from glycerol
Step 1 of 1: glycerol kinase (EC 2.7.1.30). Genes: glpK (GA0070603_4966, A0A1C6VRS8)
  glycerol + ATP = sn-glycerol 3-phosphate + ADP + H(+) [RHEA:21644]

Pathway: glycerol degradation via glycerol kinase pathway (polyol metabolism) in Micromonospora chersina.
